# Solute transport > carrier-mediated transport > APC superfamily > SulP family > molybdate transporter (MOT)

Organism: Lonicera japonica
Source: MapMan bin assignment (PLAZA 5.0)

Genes assigned to this bin (5):
Lj5C65T9, Lj8A335T44, Lj8C608T4, Lj8C608T5, Lj8P609T19

Identifier: 24.2.3.1.2
Parent bin: Solute transport > carrier-mediated transport > APC superfamily > SulP family
